L-methionine biosynthesis via de novo pathway in Novipirellula galeiformis

Class: Amino-acid biosynthesis. Proteins placed by automatic annotation (unreviewed entries).

Sub-pathway: L-homoserine from L-aspartate
Step 1 of 3: aspartate kinase (EC 2.7.2.4). Genes: ask (Pla52o_46520, A0A5C6C7K0)
  L-aspartate + ATP = 4-phospho-L-aspartate + ADP [RHEA:23776]
Step 2 of 3: aspartate-semialdehyde dehydrogenase (EC 1.2.1.11). Genes: asd2 (Pla52o_02880, A0A5C6CRA6)
  L-aspartate 4-semialdehyde + phosphate + NADP(+) = 4-phospho-L-aspartate + NADPH + H(+) [RHEA:24284]
Step 3 of 3: homoserine dehydrogenase (EC 1.1.1.3). Genes: hom (Pla52o_20250, A0A5C6CLB0)
  L-homoserine + NADP(+) = L-aspartate 4-semialdehyde + NADPH + H(+) [RHEA:15761]

Sub-pathway: L-methionine from L-homocysteine (MetH route)
Step 1 of 1: methionine synthase (EC 2.1.1.13). Genes: metH (Pla52o_04280, A0A5C6CRU5)
  (6S)-5-methyl-5,6,7,8-tetrahydrofolate + L-homocysteine = (6S)-5,6,7,8-tetrahydrofolate + L-methionine [RHEA:11172]

Sub-pathway: O-acetyl-L-homoserine from L-homoserine
Step 1 of 1: homoserine O-acetyltransferase (EC 2.3.1.31). Genes: metX (Pla52o_41870, A0A5C6C8X1)
  L-homoserine + acetyl-CoA = O-acetyl-L-homoserine + CoA [RHEA:13701]
